Thiamine metabolism - Methanocorpusculum labreanum
KEGG pathway mla00730
Organism: Methanocorpusculum labreanum (Prokaryotes > Archaea > Methanobacteriota > Methanocorpusculum)
Projected from a reference pathway through KEGG orthologs, so not all of it need apply to this organism.
Class: Metabolism > Metabolism of cofactors and vitamins

Thiamine biosynthesis, archaea, AIR (+ NAD+) => TMP/TPP (module M00896, complete in this genome):
1) Glycine + NAD+ => ADP-5-ethyl-4-methylthiazole-2-carboxylate. NAD+ + Glycine + Hydrogen sulfide <=> Nicotinamide + ADP-5-ethyl-4-methylthiazole-2-carboxylate + 3 H2O (R12026, EC 2.4.2.59). Catalysed by sulfide-dependent adenosine diphosphate thiazole synthase: Mlab_0277.
2) ADP-5-ethyl-4-methylthiazole-2-carboxylate => 2-(2-Carboxy-4-methylthiazol-5-yl)ethyl phosphate. Reaction R10711. No gene is listed for this step.
3) New starting compound: Aminoimidazole ribotide => 4-Amino-2-methyl-5-(phosphooxymethyl)pyrimidine. Aminoimidazole ribotide + S-Adenosyl-L-methionine <=> 4-Amino-2-methyl-5-(phosphooxymethyl)pyrimidine + 5'-Deoxyadenosine + L-Methionine + Formate + CO (R03472, EC 4.1.99.17). Catalysed by phosphomethylpyrimidine synthase: Mlab_0200.
4) 4-Amino-2-methyl-5-(phosphooxymethyl)pyrimidine => 4-Amino-5-hydroxymethyl-2-methylpyrimidine diphosphate. ATP + 4-Amino-2-methyl-5-(phosphooxymethyl)pyrimidine <=> ADP + 4-Amino-5-hydroxymethyl-2-methylpyrimidine diphosphate (R04509, EC 2.7.4.7). Catalysed by hydroxymethylpyrimidine/phosphomethylpyrimidine kinase: Mlab_0845.
5) 4-Amino-5-hydroxymethyl-2-methylpyrimidine diphosphate + 2-(2-Carboxy-4-methylthiazol-5-yl)ethyl phosphate => Thiamin monophosphate. 4-Amino-5-hydroxymethyl-2-methylpyrimidine diphosphate + 2-(2-Carboxy-4-methylthiazol-5-yl)ethyl phosphate <=> Thiamin monophosphate + Diphosphate + CO2 (R10712, EC 2.5.1.3). Catalysed by thiamine-phosphate pyrophosphorylase: Mlab_0276, Mlab_1657; thiamine-phosphate diphosphorylase: Mlab_1227.
6) Thiamin monophosphate => Thiamin diphosphate. ATP + Thiamin monophosphate <=> ADP + Thiamin diphosphate (R00617, EC 2.7.4.16). Catalysed by thiamine-monophosphate kinase: Mlab_0436.

Thiamine salvage pathway, HMP/HET => TMP (module M00899, complete in this genome):
1) 5-(2-Hydroxyethyl)-4-methylthiazole => 4-Methyl-5-(2-phosphooxyethyl)thiazole. ATP + 5-(2-Hydroxyethyl)-4-methylthiazole <=> ADP + 4-Methyl-5-(2-phosphooxyethyl)thiazole (R04448, EC 2.7.1.50). Catalysed by hydroxyethylthiazole kinase: Mlab_1656.
2) New starting compound: 4-Amino-5-hydroxymethyl-2-methylpyrimidine => 4-Amino-2-methyl-5-(phosphooxymethyl)pyrimidine. ATP + 4-Amino-5-hydroxymethyl-2-methylpyrimidine <=> ADP + 4-Amino-2-methyl-5-(phosphooxymethyl)pyrimidine (R03471, EC 2.7.1.49). Catalysed by hydroxymethylpyrimidine/phosphomethylpyrimidine kinase: Mlab_0845.
3) 4-Amino-2-methyl-5-(phosphooxymethyl)pyrimidine => 4-Amino-5-hydroxymethyl-2-methylpyrimidine diphosphate. Reaction R04509 (Mlab_0845), as in step 4 of module M00896.
4) 4-Amino-5-hydroxymethyl-2-methylpyrimidine diphosphate + 4-Methyl-5-(2-phosphooxyethyl)thiazole => Thiamin monophosphate. 4-Amino-5-hydroxymethyl-2-methylpyrimidine diphosphate + 4-Methyl-5-(2-phosphooxyethyl)thiazole <=> Diphosphate + Thiamin monophosphate (R03223, EC 2.5.1.3). Catalysed by thiamine-phosphate pyrophosphorylase: Mlab_0276, Mlab_1657; thiamine-phosphate diphosphorylase: Mlab_1227.

Further reactions:
Adenylyl-[sulfur-carrier protein] => Thiocarboxy-[sulfur-carrier protein]. [Enzyme]-S-sulfanylcysteine + Adenylyl-[sulfur-carrier protein] + Reduced acceptor <=> AMP + Thiocarboxy-[sulfur-carrier protein] + [Enzyme]-cysteine + Acceptor (R07461, EC 2.8.1.4). Catalysed by tRNA uracil 4-sulfurtransferase: Mlab_0367.
Thiamin diphosphate => Thiamin triphosphate. Thiamin diphosphate + ADP <=> Thiamin triphosphate + AMP (R11319, EC 2.7.4.3). Catalysed by adenylate kinase: Mlab_0105.
[Enzyme]-cysteine + L-Cysteine => [Enzyme]-S-sulfanylcysteine. [Enzyme]-cysteine + L-Cysteine <=> [Enzyme]-S-sulfanylcysteine + L-Alanine (R07460, EC 2.8.1.7). Catalysed by cysteine desulfurase: Mlab_0266.

Modules complete in this genome:
Thiamine biosynthesis, archaea, AIR (+ NAD+) => TMP/TPP (M00896)
Thiamine salvage pathway, HMP/HET => TMP (M00899)
